Isopentenyl diphosphate biosynthesis via mevalonate pathway in Calonectris borealis

Class: Isoprenoid biosynthesis. Proteins placed by automatic annotation (unreviewed entries).

Sub-pathway: isopentenyl diphosphate from (R)-mevalonate
Step 1 of 3: mevalonate kinase (EC 2.7.1.36). Genes: Mvk (CALBOR_R00087, A0A7L3XWH2)
  (R)-mevalonate + ATP = (R)-5-phosphomevalonate + ADP + H(+) [RHEA:17065]

Not placed at a step:
Other members. Genes: Pmvk (CALBOR_R08532, A0A7L3XNI3)
